# Viral life cycle - HIV-1 - Shewanella violacea
KEGG pathway svo03250
Organism: Shewanella violacea (Prokaryotes > Bacteria > other Gammaproteobacteria > Shewanella)
Derived from the reference map by orthology, which does not show that the pathway is active here.
Class: Genetic Information Processing > Information processing in viruses

## Genes
- SVI_0747: peptidyl-prolyl cis-trans isomerase, cyclophilin family [K03767; EC 5.2.1.8]
- ppiA (SVI_3353): peptidyl-prolyl cis-trans isomerase A [K03767; EC 5.2.1.8]
